One subsystem of Path2Models BMID000000142018, a genome-scale metabolic model of Hydra magnipapillata: 4 reactions and 4 genes.
The model assigns no subsystems; reactions are grouped by the KEGG pathway of their KEGG reaction, so a group may be only a fragment of its pathway. Arrows are two-way because the pipeline did not curate directions.

1. D-Galactosyl-N-acetyl-D-galactosaminyl-(N-acetylneuraminyl)-D- galactosyl-D-glucosylceramide galactohydrolase, EC 3.2.1.23
   beta-D-galactosyl-(1->3)-beta-D-N-acetyl-galactosaminyl-(1->4)-[alpha-N-acetylneuraminyl-(2->3)]-beta-D-galactosyl-(1->4)-beta-D-glucosyl-(1<->1')-ceramide + H2O <-> D-galactopyranose + beta-D-GalNAc-(1->4)-[alpha-Neu5Ac-(2->3)]-beta-D-Gal-(1->4)-beta-D-Glc-(1<->1')-Cer  (intracellular)
   Genes: 100197858 or 100206696

2. N-Acetyl-D-galactosaminyl-(N-acetylneuraminyl)-D-galactosyl-D- glucosylceramide N-acetylhexosaminohydrolase, EC 3.2.1.52
   H2O + beta-D-GalNAc-(1->4)-[alpha-Neu5Ac-(2->3)]-beta-D-Gal-(1->4)-beta-D-Glc-(1<->1')-Cer <-> N-acetyl-D-galactosamine + alpha-N-acetylneuraminyl-(2->3)-alpha-D-galactosyl-(1->4)-beta-D-glucosyl-(1<->1)-ceramide  (intracellular)
   Genes: 100205795 or 100207986

3. (N-Acetylneuraminyl)-galactosylglucosylceramide N-acetylgalactosaminyltransferase, EC 2.4.1.165, 2.4.1.92
   H(+) + UDP + beta-D-GalNAc-(1->4)-[alpha-Neu5Ac-(2->3)]-beta-D-Gal-(1->4)-beta-D-Glc-(1<->1')-Cer <-> UDP-N-acetyl-alpha-D-galactosamine + alpha-N-acetylneuraminyl-(2->3)-alpha-D-galactosyl-(1->4)-beta-D-glucosyl-(1<->1)-ceramide  (intracellular)
   Genes: 100205795 or 100207986

4. UDPgalactose:N-acetyl-D-galactosaminyl-(N-acetylneuraminyl)-D-galactosyl-D-glucosyl-N-acylsphingosine beta-1,3-D-galactosyltransferase, EC 2.4.1.62
   H(+) + beta-D-galactosyl-(1->3)-beta-D-N-acetyl-galactosaminyl-(1->4)-[alpha-N-acetylneuraminyl-(2->3)]-beta-D-galactosyl-(1->4)-beta-D-glucosyl-(1<->1')-ceramide + UDP <-> UDP-alpha-D-galactose + beta-D-GalNAc-(1->4)-[alpha-Neu5Ac-(2->3)]-beta-D-Gal-(1->4)-beta-D-Glc-(1<->1')-Cer  (intracellular)
   Genes: 100197858 or 100206696

Genes: 100197858, 100206696, 100205795, 100207986

Subsystem: Glycosphingolipid biosynthesis - ganglio series